Organism: Zoysia japonica ssp. nagirizaki
Source: MapMan bin assignment (PLAZA 5.0)

Genes assigned to this bin (3):
- Zjn_sc00012.1.g08770.1.sm.mkhc
- Zjn_sc00040.1.g01040.1.sm.mkhc
- Zjn_sc00092.1.g00120.1.es.mkhc

MapMan bin: RNA processing > RNA surveillance > mRNA deadenylation-dependent decay > mRNA decay factor (PAT1)
Identifier: 16.4.2.5
Parent bin: RNA processing > RNA surveillance > mRNA deadenylation-dependent decay
